Adenosylcobalamin biosynthesis in Gracilinema caldarium DSM 7334

Class: Cofactor biosynthesis. Proteins placed by automatic annotation (unreviewed entries).

Sub-pathway: adenosylcobalamin from cob(II)yrinate a,c-diamide
Step 2 of 7: corrinoid adenosyltransferase (EC 2.5.1.17). Genes: Spica_0188 (F8EWX0)
  2 cob(II)alamin + reduced [electron-transfer flavoprotein] + 2 ATP = 2 adenosylcob(III)alamin + 2 triphosphate + oxidized [electron-transfer flavoprotein] + 3 H(+) [RHEA:28671]
  2 cob(II)yrinate a,c diamide + reduced [electron-transfer flavoprotein] + 2 ATP = 2 adenosylcob(III)yrinate a,c-diamide + 2 triphosphate + oxidized [electron-transfer flavoprotein] + 3 H(+) [RHEA:11528]
Step 5 of 7: adenosylcobinamide-phosphate guanylyltransferase (EC 2.7.7.62); adenosylcobinamide kinase (EC 2.7.1.156). Genes: Spica_1558 (F8EZB0)
  adenosylcob(III)inamide phosphate + GTP + H(+) = adenosylcob(III)inamide-GDP + diphosphate [RHEA:22712]
  adenosylcob(III)inamide + ATP = adenosylcob(III)inamide phosphate + ADP + H(+) [RHEA:15769]
  adenosylcob(III)inamide + GTP = adenosylcob(III)inamide phosphate + GDP + H(+) [RHEA:15765]
Step 7 of 7: adenosylcobinamide-GDP ribazoletransferase (EC 2.7.8.26). Genes: cobS (Spica_1561, F8EZB3)
  alpha-ribazole 5'-phosphate + adenosylcob(III)inamide-GDP = adenosylcob(III)alamin 5'-phosphate + GMP + H(+) [RHEA:23560]
  alpha-ribazole + adenosylcob(III)inamide-GDP = adenosylcob(III)alamin + GMP + H(+) [RHEA:16049]

Not placed at a step:
Other members. Genes: cobD (Spica_2306, F8F392)
